Aminobenzoate degradation - Citromicrobium sp. JL477
KEGG pathway cij00627
Organism: Citromicrobium sp. JL477 (Prokaryotes > Bacteria > Alphaproteobacteria > Citromicrobium)
The steps and any description are KEGG's general ones. This genome's genes are matched to them by orthology.
Only part of this genome's gene assignments is listed here.
Class: Metabolism > Xenobiotics biodegradation and metabolism

## Reactions
* Crotonoyl-CoA => (S)-3-Hydroxybutanoyl-CoA. (S)-3-Hydroxybutanoyl-CoA <=> Crotonoyl-CoA + H2O (R03026, EC 4.2.1.17). Catalysed by enoyl-CoA hydratase: WG74_04180.
* Benzamide => Benzoate. Benzamide + H2O <=> Benzoate + Ammonia (R05590, EC 3.5.1.4). Catalysed by amidase: WG74_07030.
